Cell cycle organisation > mitosis and meiosis > meiotic recombination > meiotic crossover > class II interference-insensitive crossover pathway > MUS81-independent pathway > crosslink repair helicase (HRQ1)
Populus trichocarpa, MapMan bin assignment (PLAZA 5.0)

Identifier: 13.3.5.5.2.2.3
Parent bin: Cell cycle organisation > mitosis and meiosis > meiotic recombination > meiotic crossover > class II interference-insensitive crossover pathway > MUS81-independent pathway

Genes assigned to this bin (1):
- LOC7487108 (uncharacterized LOC7487108)
